A KEGG organism pathway
Organism: Lemur catta (Ring-tailed lemur) (Eukaryotes > Animals > Mammals > Primates)
Derived from the reference map by orthology, which does not show that the pathway is active here.

Genes:
* CFTR (123646968): cystic fibrosis transmembrane conductance regulator [K05031; EC 5.6.1.6]
* ABCC8 (123642490): ATP-binding cassette sub-family C member 8 isoform X1 [K05032]
* ABCC9 (123639937): ATP-binding cassette sub-family C member 9 isoform X1 [K05033]
* ABCA1 (123646642): phospholipid-transporting ATPase ABCA1 [K05641]
* ABCA2 (123645593): ATP-binding cassette sub-family A member 2 [K05642]
* ABCA3 (123631496): phospholipid-transporting ATPase ABCA3 isoform X1 [K05643]
* 123632464: phospholipid-transporting ATPase ABCA3-like isoform X1 [K05643]
* ABCA4 (123635382): retinal-specific phospholipid-transporting ATPase ABCA4 [K05644]
* ABCA7 (123632370): phospholipid-transporting ATPase ABCA7 isoform X1 [K05645]
* ABCA12 (123644041): glucosylceramide transporter ABCA12 [K05646]
* 123647677: ATP-binding cassette sub-family A member 13-like isoform X1 [K05647]
* ABCA5 (123650622): cholesterol transporter ABCA5 isoform X1 [K05648]
* ABCA6 (123650619): ATP-binding cassette sub-family A member 6 isoform X1 [K05649]
* ABCA9 (123650617): ATP-binding cassette sub-family A member 9 [K05651]
* ABCA10 (123650621): ATP-binding cassette sub-family A member 10 [K05652]
* TAP1 (123631801): antigen peptide transporter 1 [K05653; EC 7.4.2.14]
* TAP2 (123631802): antigen peptide transporter 2 [K05654; EC 7.4.2.14]
* ABCB8 (123647517): mitochondrial potassium channel ATP-binding subunit isoform X1 [K05655]
* ABCB9 (123626108): ABC-type oligopeptide transporter ABCB9 [K05656]
* ABCB10 (123627487): ATP-binding cassette sub-family B member 10, mitochondrial isoform X1 [K05657]
* ABCB1 (123647733): ATP-dependent translocase ABCB1 [K05658; EC 7.6.2.2]
* ABCB4 (123647731): phosphatidylcholine translocator ABCB4 isoform X1 [K05659; EC 7.6.2.2]
* ABCB5 (123647734): ATP-binding cassette sub-family B member 5 [K05660]
* ABCB6 (123643983): ATP-binding cassette sub-family B member 6 [K05661]
* ABCB7 (123628893): iron-sulfur clusters transporter ABCB7, mitochondrial isoform X1 [K05662]
* ABCB11 (123643612): bile salt export pump [K05664]
* ABCC1 (123632416): multidrug resistance-associated protein 1 [K05665; EC 7.6.2.3]
* ABCC2 (123650144): ATP-binding cassette sub-family C member 2 isoform X1 [K05666]
* ABCC3 (123620134): ATP-binding cassette sub-family C member 3 isoform X1 [K05667]
* ABCC5 (123630319): ATP-binding cassette sub-family C member 5 isoform X1 [K05668]
* ABCC6 (123632415): ATP-binding cassette sub-family C member 6 isoform X1 [K05669]
* 123630640: multidrug resistance-associated protein 1-like [K05670]
* ABCC11 (123625361): ATP-binding cassette sub-family C member 11 isoform X1 [K05671]
* 123625485: LOW QUALITY PROTEIN: ATP-binding cassette sub-family C member 12-like [K05672]
* ABCC10 (123631914): ATP-binding cassette sub-family C member 10 isoform X1 [K05674]
* ABCD1 (123628458): ATP-binding cassette sub-family D member 1 isoform X1 [K05675; EC 7.6.2.4]
* ABCD2 (123639856): ATP-binding cassette sub-family D member 2 [K05676; EC 7.6.2.4]
* ABCD3 (123635379): ATP-binding cassette sub-family D member 3 isoform X1 [K05677; EC 7.6.2.4]
* ABCD4 (123646753): lysosomal cobalamin transporter ABCD4 isoform X1 [K05678; EC 7.6.2.8]
* ABCG1 (123630765): ATP-binding cassette sub-family G member 1 isoform X1 [K05679]
* ABCG4 (123641485): ATP-binding cassette sub-family G member 4 [K05680]
* ABCG2 (123627316): broad substrate specificity ATP-binding cassette transporter ABCG2 [K05681]
* ABCG5 (123636860): ATP-binding cassette sub-family G member 5 [K05683]
* ABCG8 (123636861): ATP-binding cassette sub-family G member 8 [K05684]
* DEFB1 (123626567): beta-defensin 1 [K23125]

Name of this pathway: ABC transporters - Lemur catta (Ring-tailed lemur)
KEGG pathway lcat02010
Class: Environmental Information Processing > Membrane transport
